Urate degradation in Pseudomonas cavernae

Class: Purine metabolism. Proteins placed by automatic annotation (unreviewed entries).

Sub-pathway: (S)-allantoin from urate
Step 3 of 3: 2-oxo-4-hydroxy-4-carboxy-5-ureidoimidazoline decarboxylase (EC 4.1.1.97). Genes: uraD (D3880_09450, A0A385Z1J5)
  5-hydroxy-2-oxo-4-ureido-2,5-dihydro-1H-imidazole-5-carboxylate + H(+) = (S)-allantoin + CO2 [RHEA:26301]
